Tetrahydrobiopterin biosynthesis in Catenaria anguillulae PL171

Class: Cofactor biosynthesis. Proteins placed by automatic annotation (unreviewed entries).

Other members. Genes: BCR44DRAFT_1035955 (A0A1Y2HSR8)
